Organism: Homo sapiens

Components:
1. CAPN15 (Calpain-15, UniProt O75808)
2. NBEAL1 (Neurobeachin-like protein 1, UniProt Q6ZS30)
3. PRICKLE1 (Prickle-like protein 1, UniProt Q96MT3)
4. MOV10L1 (RNA helicase Mov10l1, UniProt Q9BXT6)
5. ANKIB1 (Ankyrin repeat and IBR domain-containing protein 1, UniProt Q9P2G1)
6. KCNE3 (Potassium voltage-gated channel subfamily E member 3, UniProt Q9Y6H6)

hu.MAP: huMAP3_07067.1
Evidence: machine learning method evidence used in automatic assertion (ECO:0008004)

Complex: Predicted complex ANKIB1-CAPN15-KCNE3-MOV10L1 and others
Complex Portal accession: CPX-11291